Glycolysis in Lichtheimia corymbifera JMRC:FSU:9682

Class: Carbohydrate degradation. Proteins placed by automatic annotation (unreviewed entries).

Sub-pathway: D-glyceraldehyde 3-phosphate and glycerone phosphate from D-glucose
Step 1 of 4: hexokinase (EC 2.7.1.1); glucokinase (EC 2.7.1.2). Genes: LCOR_01091.1 (A0A068RH71), LCOR_10775.1 (A0A068SCF3)
  D-glucose + ATP = D-glucose 6-phosphate + ADP + H(+) [RHEA:17825]
  a D-hexose + ATP = a D-hexose 6-phosphate + ADP + H(+) [RHEA:22740]
  D-fructose + ATP = D-fructose 6-phosphate + ADP + H(+) [RHEA:16125]
Step 1 of 4: hexokinase (EC 2.7.1.1). Genes: LCOR_00332.1 (A0A068RI01), LCOR_08206.1 (A0A068S5Z3)
  a D-hexose + ATP = a D-hexose 6-phosphate + ADP + H(+) [RHEA:22740]
  D-fructose + ATP = D-fructose 6-phosphate + ADP + H(+) [RHEA:16125]
Step 2 of 4: glucose-6-phosphate isomerase (EC 5.3.1.9). Genes: pgi (LCOR_01656.1, A0A068RJP4), pgi (LCOR_01663.1, A0A068RJX6), pgi (LCOR_08753.1, A0A068S784)
  alpha-D-glucose 6-phosphate = beta-D-fructose 6-phosphate [RHEA:11816]
Step 3 of 4: 6-phosphofructokinase (EC 2.7.1.11). Genes: LCOR_02804.1 (A0A068RQC8), LCOR_11369.1 (A0A068SFI7)
  beta-D-fructose 6-phosphate + ATP = beta-D-fructose 1,6-bisphosphate + ADP + H(+) [RHEA:16109]
Step 4 of 4: fructose-bisphosphate aldolase (EC 4.1.2.13). Genes: LCOR_07202.1 (A0A068S2P2), LCOR_11469.1 (A0A068SEA3)
  beta-D-fructose 1,6-bisphosphate = D-glyceraldehyde 3-phosphate + dihydroxyacetone phosphate [RHEA:14729]

Sub-pathway: D-glyceraldehyde 3-phosphate from glycerone phosphate
Step 1 of 1: triose-phosphate isomerase (EC 5.3.1.1). Genes: LCOR_02784.1 (A0A068RMC9)
  D-glyceraldehyde 3-phosphate = dihydroxyacetone phosphate [RHEA:18585]

Sub-pathway: pyruvate from D-glyceraldehyde 3-phosphate
Step 1 of 5: glyceraldehyde-3-phosphate dehydrogenase (phosphorylating) (EC 1.2.1.12); glyceraldehyde-3-phosphate dehydrogenase (NAD(P)(+)) (phosphorylating) (EC 1.2.1.59). Genes: LCOR_09834.1 (A0A068SAK4)
  D-glyceraldehyde 3-phosphate + phosphate + NAD(+) = (2R)-3-phospho-glyceroyl phosphate + NADH + H(+) [RHEA:10300]
Step 3 of 5: phosphoglycerate mutase (2,3-diphosphoglycerate-dependent) (EC 5.4.2.11); phosphoglycerate mutase (2,3-diphosphoglycerate-independent) (EC 5.4.2.12). Genes: LCOR_05202.1 (A0A068RUQ3)
  (2R)-2-phosphoglycerate = (2R)-3-phosphoglycerate [RHEA:15901]
Step 4 of 5: phosphopyruvate hydratase (EC 4.2.1.11). Genes: LCOR_01404.1 (A0A068RL35), LCOR_06434.1 (A0A068RYP7), LCOR_07689.1 (A0A068S322)
  (2R)-2-phosphoglycerate = phosphoenolpyruvate + H2O [RHEA:10164]
Step 5 of 5: pyruvate kinase (EC 2.7.1.40). Genes: LCOR_03048.1 (A0A068RN77), LCOR_03662.1 (A0A068RR90), LCOR_06407.1 (A0A068S057), LCOR_05845.1 (A0A068S072)
  pyruvate + ATP = phosphoenolpyruvate + ADP + H(+) [RHEA:18157]

Not placed at a step:
Other members. Genes: LCOR_03125.1 (A0A068RN13), LCOR_05279.1 (A0A068RWJ5), LCOR_05458.1 (A0A068RYY9), LCOR_07282.1 (A0A068S2X3), LCOR_09376.1 (A0A068S9M7), LCOR_10318.1 (A0A068SCG5)
